IMP biosynthesis via de novo pathway in Candidatus Nitrosocosmicus oleophilus

Class: Purine metabolism. Proteins placed by automatic annotation (unreviewed entries).

Sub-pathway: 5-amino-1-(5-phospho-D-ribosyl)imidazole from N(2)-formyl-N(1)-(5-phospho-D-ribosyl)glycinamide
Step 1 of 2: phosphoribosylformylglycinamidine synthase (EC 6.3.5.3). Genes: purL (NMY3_02504, A0A654M216)
  N(2)-formyl-N(1)-(5-phospho-beta-D-ribosyl)glycinamide + L-glutamine + ATP + H2O = 2-formamido-N(1)-(5-O-phospho-beta-D-ribosyl)acetamidine + L-glutamate + ADP + phosphate + H(+) [RHEA:17129]
Step 1 of 2: phosphoribosylformylglycinamidine synthase (EC 6.3.5.3); glutaminase (EC 3.5.1.2). Genes: purQ (NMY3_02503, A0A654LZQ8)
  N(2)-formyl-N(1)-(5-phospho-beta-D-ribosyl)glycinamide + L-glutamine + ATP + H2O = 2-formamido-N(1)-(5-O-phospho-beta-D-ribosyl)acetamidine + L-glutamate + ADP + phosphate + H(+) [RHEA:17129]
  L-glutamine + H2O = L-glutamate + NH4(+) [RHEA:15889]
Step 2 of 2: phosphoribosylformylglycinamidine cyclo-ligase (EC 6.3.3.1). Genes: purM (NMY3_02547, A0A654LZ62)
  2-formamido-N(1)-(5-O-phospho-beta-D-ribosyl)acetamidine + ATP = 5-amino-1-(5-phospho-beta-D-ribosyl)imidazole + ADP + phosphate + H(+) [RHEA:23032]

Sub-pathway: 5-amino-1-(5-phospho-D-ribosyl)imidazole-4-carboxylate from 5-amino-1-(5-phospho-D-ribosyl)imidazole (N5-CAIR route)
Step 1 of 2: 5-(carboxyamino)imidazole ribonucleotide synthase (EC 6.3.4.18). Genes: purK (NMY3_03098, A0A654M1E6)
  5-amino-1-(5-phospho-beta-D-ribosyl)imidazole + hydrogencarbonate + ATP = 5-carboxyamino-1-(5-phospho-D-ribosyl)imidazole + ADP + phosphate + 2 H(+) [RHEA:19317]
Step 2 of 2: 5-(carboxyamino)imidazole ribonucleotide mutase (EC 5.4.99.18). Genes: purE_2 (NMY3_03097, A0A654M0C5)
  5-carboxyamino-1-(5-phospho-D-ribosyl)imidazole + H(+) = 5-amino-1-(5-phospho-D-ribosyl)imidazole-4-carboxylate [RHEA:13193]

Sub-pathway: 5-amino-1-(5-phospho-D-ribosyl)imidazole-4-carboxamide from 5-amino-1-(5-phospho-D-ribosyl)imidazole-4-carboxylate
Step 1 of 2: phosphoribosylaminoimidazolesuccinocarboxamide synthase (EC 6.3.2.6). Genes: purC (NMY3_02289, A0A654M1D4)
  5-amino-1-(5-phospho-D-ribosyl)imidazole-4-carboxylate + L-aspartate + ATP = (2S)-2-[5-amino-1-(5-phospho-beta-D-ribosyl)imidazole-4-carboxamido]succinate + ADP + phosphate + 2 H(+) [RHEA:22628]
Step 2 of 2: adenylosuccinate lyase (EC 4.3.2.2). Genes: purB (NMY3_00807, A0A654LX70)
  (2S)-2-[5-amino-1-(5-phospho-beta-D-ribosyl)imidazole-4-carboxamido]succinate = 5-amino-1-(5-phospho-beta-D-ribosyl)imidazole-4-carboxamide + fumarate [RHEA:23920]
  N(6)-(1,2-dicarboxyethyl)-AMP = fumarate + AMP [RHEA:16853]

Sub-pathway: 5-formamido-1-(5-phospho-D-ribosyl)imidazole-4-carboxamide from 5-amino-1-(5-phospho-D-ribosyl)imidazole-4-carboxamide (formate route)
Step 1 of 1: formate--phosphoribosylaminoimidazolecarboxamide ligase (EC 6.3.4.23). Genes: purP (NMY3_03715, A0A654M569)
  5-amino-1-(5-phospho-beta-D-ribosyl)imidazole-4-carboxamide + formate + ATP = 5-formamido-1-(5-phospho-D-ribosyl)imidazole-4-carboxamide + ADP + phosphate [RHEA:24836]

Sub-pathway: N(1)-(5-phospho-D-ribosyl)glycinamide from 5-phospho-alpha-D-ribose 1-diphosphate
Step 1 of 2: amidophosphoribosyltransferase (EC 2.4.2.14). Genes: purF_2 (NMY3_02505, A0A654M0L9)
  5-phospho-beta-D-ribosylamine + L-glutamate + diphosphate = 5-phospho-alpha-D-ribose 1-diphosphate + L-glutamine + H2O [RHEA:14905]
Step 2 of 2: phosphoribosylamine--glycine ligase (EC 6.3.4.13). Genes: purD (NMY3_02932, A0A654M3K0)
  5-phospho-beta-D-ribosylamine + glycine + ATP = N(1)-(5-phospho-beta-D-ribosyl)glycinamide + ADP + phosphate + H(+) [RHEA:17453]
